Organism: Citrobacter amalonaticus Y19
Category: Metabolite Pathway / Metabolic
Propagated by homology from SMP0000819

Description
The fatty acid elongation pathway shows an elongation cycle of an acyl-ACP chain by adding two carbons. Acetoacetyl-acp is produced from interaction of 3-oxoacyl-acp synthase 3 with malonyl-acp and Acetyl-CoA, and then Acetoacetyl-acp produce a 3-oxoacyl acp spontaneously. 3-oxoacyl acp will undergo the cycles of the elongation. The first step is converting the oxoacyl acp into a (3R) 3-hydroxyacyl(acp) through a 3-oxoacyl[acp] reductase.This second step converts the hydroxyacyl into a trans 2 enoyl acp through a protein complex conformed of a hydroxomyristoyl dehydratase and a hydroxydecanoyl dehydratase. The third step can be reached through two different reactions with a enoyl-acp reductase, involving NADPH or NADH. This leads to the production of a 2,3,4-saturated fatty acyl acp. For the final step the 2,3,4 fatty acyl acp is turned into a oxoacyl acp through a 3-oxoacyl acp synthase protein complex. The products of multiple of the elongation cycle are phospholipids, lipoproteins (saturated fatty acids), lauric and other fatty acid-containing compounds.

Reactions among these elements
1. 3-Oxoacyl-[acyl-carrier protein] + Hydrogen Ion + NADPH => NADP + (3R)-3-Hydroxyacyl-[acyl-carrier protein] ; enzyme: 3-oxoacyl-[acyl-carrier-protein] reductase
2. 3-Oxoacyl-[acyl-carrier protein] + NADPH + Hydrogen Ion => (3R)-3-Hydroxyacyl-[acyl-carrier protein]  + NADPH; enzyme: 3-oxoacyl-[acyl-carrier-protein] reductase

Proteins
Decarboxylase ; Biotin carboxyl carrier protein of acetyl-CoA carboxylase; Membrane protein; 3-oxoacyl-[acyl-carrier-protein] reductase; 3-hydroxydecanoyl-[acyl-carrier-protein] dehydratase; 3-hydroxyacyl-[acyl-carrier-protein] dehydratase FabZ; Pyruvate dehydrogenase; 3-oxoacyl-[acyl-carrier-protein] synthase 2; 3-oxoacyl-[acyl-carrier-protein] synthase 1

Genes in the diagram
F384_01155, F384_01160, carB, F384_17885, tolA, F384_18915, fabG, fabA, fabZ, F384_04695

Compounds and other labels in the diagram
(3R)-3-Hydroxyacyl-[acyl-carrier protein] ; 2,3,4-saturated fatty acyl-[acp] ; 3-Oxoacyl-[acyl-carrier protein]; acetoacetyl-[acp]; Acetyl-CoA; Adenosine diphosphate; Adenosine triphosphate; a holo-[acyl-carrier protein]; a malonyl-[acp]; Carbon dioxide; Coenzyme A; Fatty acid; Hydrogen carbonate; Hydrogen Ion; Malonyl-CoA; NAD; NADH; NADP; NADPH; Phosphate; trans-2-enoyl-[acyl-carrier protein]; Water

Pathway: Fatty Acid Elongation (Saturated) (SMP0389910)